MapMan bin: Protein biosynthesis > ribosome biogenesis > large ribosomal subunit (LSU) > LSU proteome > component RPL35a
Species: Pisum sativum
Database: MapMan bin assignment (PLAZA 5.0)
Identifier: 17.1.2.1.36
Parent bin: Protein biosynthesis > ribosome biogenesis > large ribosomal subunit (LSU) > LSU proteome

Genes assigned to this bin (3):
- Psat2g035880
- Psat3g027200
- Psat7g088640
